Cellular respiration > oxidative phosphorylation > ATP synthase complex > assembly
Zostera marina, MapMan bin assignment (PLAZA 5.0)

Identifier: 2.4.6.3
Parent bin: Cellular respiration > oxidative phosphorylation > ATP synthase complex
Child terms with annotated genes: Cellular respiration > oxidative phosphorylation > ATP synthase complex > assembly > chaperone (ATP10) (1); Cellular respiration > oxidative phosphorylation > ATP synthase complex > assembly > chaperone (ATP11) (1); Cellular respiration > oxidative phosphorylation > ATP synthase complex > assembly > chaperone (ATP12) (1)

Cellular respiration > oxidative phosphorylation > ATP synthase complex > assembly > chaperone (ATP10) (1):
- Zosma06g09710

Cellular respiration > oxidative phosphorylation > ATP synthase complex > assembly > chaperone (ATP11) (1):
Zosma05g06170

Cellular respiration > oxidative phosphorylation > ATP synthase complex > assembly > chaperone (ATP12) (1):
- Zosma04g17090
